violaxanthin, antheraxanthin and zeaxanthin interconversion

Organism: Capsella grandiflora
Source: CgrandifloraCyc enzyme list, placed on PMN pathways by enzyme name (computationally predicted pathway/genome database)

Steps:
1. H+ + antheraxanthin + L-ascorbate => zeaxanthin + dehydroascorbate + H2O (EC 1.10.99.3; RXN-7985)
   enzyme: violaxanthin de-epoxidase, encoded by Cagra.7127s0007, Cagra.4395s0045
   follows step 2
2. zeaxanthin + 2 reduced ferredoxin [iron-sulfur] cluster + 2 H+ + dioxygen => antheraxanthin + 2 oxidized ferredoxin [iron-sulfur] cluster + H2O (EC 1.14.13.90; RXN-7978)
   enzyme: zeaxanthin epoxidase, encoded by Cagra.2428s0001, Cagra.7793s0006
3. H+ + violaxanthin + L-ascorbate => antheraxanthin + dehydroascorbate + H2O (EC 1.10.99.3; RXN-7984)
   enzyme: violaxanthin de-epoxidase, encoded by Cagra.7127s0007, Cagra.4395s0045
   follows step 4
4. antheraxanthin + 2 reduced ferredoxin [iron-sulfur] cluster + 2 H+ + dioxygen => violaxanthin + 2 oxidized ferredoxin [iron-sulfur] cluster + H2O (EC 1.14.13.90; RXN-7979)
   enzyme: antheraxanthin epoxidase, encoded by Cagra.2428s0001, Cagra.7793s0006
   follows step 2

Genes (4): Cagra.7127s0007, Cagra.4395s0045, Cagra.2428s0001, Cagra.7793s0006

Identifier: PWY-5945
Synonyms: xanthophyll cycle; VAZ cycle; violaxanthin, antheraxanthin and zeaxanthin cycle
Pathway class: C40 Carotenoid Biosynthesis; Metabolite Interconversion
Part of: superpathway of carotenoid biosynthesis in plants
Evidence in the reference record: computational, experimental
References: PMID 12237386

Summary (from the reference record of this pathway):
General information: Carotenoids with cyclic ends are integral constituents of plants, algae and cyanobacteria photosynthetic reaction centers. Animals, including humans, cannot synthesize carotenoids, although they are an essential source of retinoids and vitamin A. These isoprenoids pigments are lipid-soluble and are involved in a variety of functions including: protection against photooxidative stress through energy-dissipation of excess light absorbed by the antenna pigments; light-harvest for photosynthesis; the prominent lutein, as well as zeaxanthin, are involved in the reduction of cataract and macular degeneration; others are exploited as coloring agents in flowers and fruits to attract pollinators (and in industry as food colorant) and agents of seed dispersal; finally they are precursors for the plant growth hormone abscisic acid and vitamin A (for a succinct review of the applications of carotenoids, see [PMID 15012246]). Carotenoids are C40 isoprenoids which consist of eight isoprene units and can be divided in two major groups: carotene and xanthophylls. Carotenes are linear or cyclized hydrocarbons such as lycopene, α-carotene and β-carotene. Xanthophylls are oxygenated derivatives (epoxy, keto or hydroxyl groups) of carotenes; for example: lutein, zeaxanthin. The carotenoid composition varies from species to species; the concentration and composition of xanthophylls are affected by light intensity and the accumulation of specific carotenoids in fruit and flower chromoplasts is a highly, developmentally regulated process [PMID 12232210, 8485401]. Important carotenoids variations are observed during fruit ripening (for review, see [PMID 10205893]). Higher plant chloroplasts typically accumulate lutein, β-carotene, violaxanthin and neoxanthin in the thylakoid membrane-bound photosystems [PMID 1885603]. β-Carotene is generally found in the reaction center where it plays a critical photoprotective role by quenching triplet chlorophyll and singlet oxygen, and can undergo rapid degradation during photooxidation. Adjacent to the reaction centers, in the core complex proteins, β-carotene and lutein can be found [PMID 1885603, 8444169]. Finally, the surrounding antenna complexes contain xanthophylls (lutein, violaxanthin and neoxanthin) [PMID 1885603, 8444169]. In the chromoplasts of ripening fruits and flower petals, and in the chloroplasts of senescing leaves, the carotenoids are found in membranes or in oil bodies or other structures within the stroma. This pathway: The epoxidation reaction of the xanthophyll cycle consists of the conversion of zeaxanthin to antheraxanthin and violaxanthin and is carried out by the zeaxanthin epoxidase. The isolated cDNA for this enzyme from tobacco was used to identify potential epoxidases of other plants. It has been demonstrated that in Arabidopsis plants defective in osmotic stress-regulated gene induction the LOS6/ABA1 gene encodes a zeaxanthin epoxidase that functions in ABA biosynthesis [PMID 11779861].
